# Fatty acid degradation - Corynebacterium atrinae
KEGG pathway catr00071
Organism: Corynebacterium atrinae (Prokaryotes > Bacteria > Actinomycetota > Corynebacterium)
Genes are placed on KEGG's reference pathway by orthology. The organism may not use every step.
Class: Metabolism > Lipid metabolism

[Reactions]
* 3-Oxohexanoyl-CoA <=> Butanoyl-CoA + Acetyl-CoA. Acetyl-CoA + Butanoyl-CoA <=> CoA + 3-Oxohexanoyl-CoA (R01177, EC 2.3.1.9). Catalysed by acetyl-CoA C-acetyltransferase: thlA (CATRI_00325), CATRI_09760.
* Acetoacetyl-CoA <=> Acetyl-CoA. 2 Acetyl-CoA <=> CoA + Acetoacetyl-CoA (R00238, EC 2.3.1.9). Catalysed by acetyl-CoA C-acetyltransferase: thlA, CATRI_09760.
* Hexadecanoic acid <=> Palmitoyl-CoA. ATP + Hexadecanoic acid + CoA <=> AMP + Palmitoyl-CoA + Diphosphate (R01280, EC 6.2.1.3). Catalysed by long-chain-fatty-acid---CoA ligase: fadD (CATRI_01520), CATRI_09365.
* Primary alcohol <=> Aldehyde. Primary alcohol + NAD+ <=> Aldehyde + NADH + H+ (R00623, EC 1.1.1.1). Catalysed by alcohol dehydrogenase, propanol-preferring: adh (CATRI_11960).

[Modules complete in this genome]
* beta-Oxidation, acyl-CoA synthesis (M00086)
